Pathway: Bacterial chemotaxis - Burkholderia humptydooensis FDAARGOS_899
KEGG pathway bhg02030
Organism: Burkholderia humptydooensis FDAARGOS_899 (Prokaryotes > Bacteria > Betaproteobacteria > Burkholderia)
Projected from a reference pathway through KEGG orthologs, so not all of it need apply to this organism.
Class: Cellular Processes > Cell motility

Chemotaxis is the process by which cells sense chemical gradients in their environment and then move towards more favorable conditions. In chemotaxis, events at the receptors control autophosphorylation of the CheA histidine kinase, and the phosphohistidine is the substrate for the response regulator CheY, which catalyzes the transfer of the phosphoryl group to a conserved aspartate. The resulting CheY-P can interact with the switch mechanism in the motor. This interaction causes a change in behavior, such as in direction or speed of rotation of flagella.

Interactions and regulation (reference wiring, genes placed by orthology)
* Key: -> activation, -| inhibition, => induced expression, =| repressed expression, --- binding, -+- dissociation, ..> indirect effect, -/- lost interaction, ... state change.
* cheA -> cheY/I6G56_19525 [cheY]; I6G56_19495 [cheB] (phosphorylation)
* I6G56_19495 [cheB] -> I6G56_03770 [mcp] group (I6G56_03770 [mcp], I6G56_09300 [mcp], I6G56_14040 [mcp], I6G56_19650 [mcp], I6G56_21920 [mcp], I6G56_24355 [mcp], I6G56_31420 [mcp], I6G56_03065 [tsr], I6G56_10110 [tsr], I6G56_19510 [tsr], I6G56_23335 [tsr], I6G56_30540 [tsr]); I6G56_04730 [aer]/I6G56_30860 [aer] (demethylation, inhibition)
* I6G56_04730 [aer]/I6G56_30860 [aer] -> the complex of cheW/I6G56_10660 [cheW] + cheA
* I6G56_03770 [mcp] group -> the complex of cheW/I6G56_10660 [cheW] + cheA
* cheY/I6G56_19525 [cheY] ..> the complex of fliN + fliM + fliG
* cheY/I6G56_19525 [cheY] -+- I6G56_29195 [cheC]
* I6G56_29195 [cheC] --- cheD
* cheD -> I6G56_03770 [mcp] group; I6G56_04730 [aer]/I6G56_30860 [aer]
* the complex of fliN + fliM + fliG ..> the complex of motA + motB
* I6G56_19505 [cheR] -> I6G56_03770 [mcp] group; I6G56_04730 [aer]/I6G56_30860 [aer] (methylation, inhibition)
* cheZ -| cheY/I6G56_19525 [cheY] (dephosphorylation)
* fliN -| cheY/I6G56_19525 [cheY] (dephosphorylation)
* D-Ribose -> I6G56_10085 [rbsB] group (I6G56_10085 [rbsB], I6G56_10285 [rbsB], I6G56_22835 [rbsB], I6G56_24050 [rbsB], I6G56_29790 [rbsB])
* Dipeptide -> I6G56_02635 [dppA]/I6G56_03320 [dppA]
* Serine -> I6G56_03065 [tsr] group (I6G56_03065 [tsr], I6G56_10110 [tsr], I6G56_19510 [tsr], I6G56_23335 [tsr], I6G56_30540 [tsr])
* I6G56_03065 [tsr] group -> the complex of cheW/I6G56_10660 [cheW] + cheA

Genes
* fliM (I6G56_01630): flagellar motor switch protein FliM [K02416]
* fliN (I6G56_01635): flagellar motor switch protein FliN [K02417]
* fliG (I6G56_02505): flagellar motor switch protein FliG [K02410]
* I6G56_02635: ABC transporter substrate-binding protein [K12368]
* I6G56_03065: MCP four helix bundle domain-containing protein [K05874]
* I6G56_03320: ABC transporter substrate-binding protein [K12368]
* I6G56_03770: cache domain-containing protein [K03406]
* I6G56_04730: PAS domain-containing protein [K03776]
* I6G56_09300: MCP four helix bundle domain-containing protein [K03406]
* I6G56_10085: sugar ABC transporter substrate-binding protein [K10439]
* I6G56_10110: Tar ligand binding domain-containing protein [K05874]
* I6G56_10285: substrate-binding domain-containing protein [K10439]
* I6G56_10660: chemotaxis protein CheW [K03408]
* I6G56_14040: methyl-accepting chemotaxis protein [K03406]
* cheZ (I6G56_19485): protein phosphatase CheZ [K03414]
* cheY (I6G56_19490): chemotaxis response regulator CheY [K03413]
* I6G56_19495: chemotaxis response regulator protein-glutamate methylesterase [K03412; EC 3.1.1.61, 3.5.1.44]
* cheD (I6G56_19500): chemoreceptor glutamine deamidase CheD [K03411; EC 3.5.1.44]
* I6G56_19505: chemotaxis protein CheR [K00575; EC 2.1.1.80]
* I6G56_19510: Tar ligand binding domain-containing protein [K05874]
* cheW (I6G56_19515): chemotaxis protein CheW [K03408]
* cheA (I6G56_19520): chemotaxis protein CheA [K03407; EC 2.7.13.3]
* I6G56_19525: response regulator [K03413]
* motB (I6G56_19530): flagellar motor protein MotB [K02557]
* motA (I6G56_19535): flagellar motor stator protein MotA [K02556]
* I6G56_19650: HAMP domain-containing protein [K03406]
* I6G56_21920: cache domain-containing protein [K03406]
* I6G56_22835: sugar ABC transporter substrate-binding protein [K10439]
* I6G56_23335: Tar ligand binding domain-containing protein [K05874]
* I6G56_24050: sugar ABC transporter substrate-binding protein [K10439]
* I6G56_24355: Cache 3/Cache 2 fusion domain-containing protein [K03406]
* I6G56_29195: chemotaxis protein CheC [K03410]
* I6G56_29790: ABC transporter substrate-binding protein [K10439]
* I6G56_30540: Tar ligand binding domain-containing protein [K05874]
* I6G56_30860: PAS domain-containing protein [K03776]
* I6G56_31420: MCP four helix bundle domain-containing protein [K03406]

Compounds on the reference map, across all species
L-Aspartate; Dipeptide; D-Ribose; D-Galactose; Maltose; Serine

Related pathways
* Flagellar assembly
